FMN biosynthesis in Thermaerobacter subterraneus DSM 13965

Class: Cofactor biosynthesis. Proteins placed by automatic annotation (unreviewed entries).

Sub-pathway: FMN from riboflavin (ATP route)
Step 1 of 1: riboflavin kinase (EC 2.7.1.26); FAD synthase (EC 2.7.7.2). Genes: ThesuDRAFT_00229 (K6NXQ5)
  riboflavin + ATP = FMN + ADP + H(+) [RHEA:14357]
  FMN + ATP + H(+) = FAD + diphosphate [RHEA:17237]
